NAD biosynthesis in Nitrosococcus halophilus Nc 4

Genome GCF_000024725.1 (Gammaproteobacteria); 7 of 9 orthologous groups present.

- NadB, Aspartate oxidase (COG0029; EC 1.4.3.16): NHAL_RS03485 (WP_013031786.1, 544 aa)
  L-aspartate + O2 = iminosuccinate + H2O2
- NadA, Quinolinate synthase (COG0379; EC 2.5.1.72): NHAL_RS18700 (WP_013034717.1, 365 aa)
  iminosuccinate + dihydroxyacetone phosphate = quinolinate + phosphate + 2 H2O + H(+)
- NadC, Nicotinate-nucleotide pyrophosphorylase (COG0157; EC 2.4.2.19): NHAL_RS13030 (WP_013033622.1, 277 aa)
  nicotinate beta-D-ribonucleotide + CO2 + diphosphate = quinolinate + 5-phospho-alpha-D-ribose 1-diphosphate + 2 H(+)
- PncB, Nicotinate phosphoribosyltransferase (COG1488; EC 6.3.4.21): NHAL_RS14520 (WP_013033905.1, 455 aa)
  5-phospho-alpha-D-ribose 1-diphosphate + nicotinate + ATP + H2O = nicotinate beta-D-ribonucleotide + ADP + phosphate + diphosphate
- NadD, Nicotinate mononucleotide adenylyltransferase (COG1057; EC 2.7.7.18): NHAL_RS02655 (WP_013031620.1, 233 aa)
  nicotinate beta-D-ribonucleotide + ATP + H(+) = deamido-NAD(+) + diphosphate
- NadE, NAD+ synthase (COG0171; EC 6.3.1.5): NHAL_RS03780 (WP_013031844.1, 689 aa)
  deamido-NAD(+) + NH4(+) + ATP = AMP + diphosphate + NAD(+) + H(+)
- PncC, Nicotinamide mononucleotide deamidase (COG1546; EC 3.5.1.42): NHAL_RS05515 (WP_013032179.1, 162 aa)
  beta-nicotinamide D-ribonucleotide + H2O = nicotinate beta-D-ribonucleotide + NH4(+)
Not found in this genome: NadR (COG1056), NadR3 (COG3172)
